# Various types of N-glycan biosynthesis - Hipposideros armiger (great roundleaf bat)
KEGG pathway hai00513
Organism: Hipposideros armiger (great roundleaf bat) (Eukaryotes > Animals > Mammals > Chiroptera)
The steps and any description are KEGG's general ones. This genome's genes are matched to them by orthology.
Class: Metabolism > Glycan biosynthesis and metabolism

[Reactions]
* (Glc)3 (GlcNAc)2 (Man)9 (PP-Dol)1 + Protein asparagine => Dolichyl diphosphate + (Glc)3 (GlcNAc)2 (Man)9 (Asn)1. Protein asparagine + G00008 <=> Dolichyl diphosphate + G00009 (R05976, EC 2.4.99.18). Catalysed by dolichyl-diphosphooligosaccharide---protein glycosyltransferase: STT3A (109391402), STT3B (109394442); dolichyl-diphosphooligosaccharide---protein glycosyltransferase subunit 1 (ribophorin I): RPN1 (109391263); dolichyl-diphosphooligosaccharide---protein glycosyltransferase subunit 2 (ribophorin II): RPN2 (109377190); dolichyl-diphosphooligosaccharide---protein glycosyltransferase subunit DAD1/OST2: DAD1 (109393598); dolichyl-diphosphooligosaccharide---protein glycosyltransferase subunit DDOST/WBP1: DDOST (109395571); dolichyl-diphosphooligosaccharide---protein glycosyltransferase subunit MAGT1/TUSC3: 109377871, MAGT1 (109385649); oligosaccharyltransferase complex subunit OSTC: OSTC (109379487); transmembrane protein 258: TMEM258 (109389961).
* (GlcNAc)2 (Man)9 (Asn)1 => (GlcNAc)2 (Man)8 (Asn)1. H2O + G00011 <=> D-Mannose + G10694 (R06722, EC 3.2.1.209). Catalysed by endoplasmic reticulum Man9GlcNAc2 1,2-alpha-mannosidase: MAN1B1 (109381800).
* (GlcNAc)2 (Man)8 (Asn)1 => (GlcNAc)2 (Man)5 (Asn)1. G10694 + 3 H2O <=> G00012 + 3 D-Mannose (R12479, EC 3.2.1.113). Catalysed by mannosyl-oligosaccharide alpha-1,2-mannosidase: 109377500, 109389865, MAN1A1 (109374589), 109386707.
* (GlcNAc)2 (Man)5 (Asn)1 => (GlcNAc)3 (Man)5 (Asn)1. UDP-N-acetyl-D-glucosamine + G00012 <=> UDP + G00013 (R05983, EC 2.4.1.101). Catalysed by alpha-1,3-mannosyl-glycoprotein beta-1,2-N-acetylglucosaminyltransferase: MGAT1 (109392782).
* (GlcNAc)3 (Man)5 (Asn)1 => (GlcNAc)3 (Man)3 (Asn)1. G00013 + 2 H2O <=> G00014 + 2 alpha-D-Mannose (R05984, EC 3.2.1.114). Catalysed by alpha-mannosidase II: MAN2A2 (109381472), MAN2A1 (109371540).
* (GlcNAc)3 (Man)3 (Asn)1 => (GlcNAc)4 (Man)3 (Asn)1. UDP-N-acetyl-D-glucosamine + G00014 <=> UDP + G00015 (R05985, EC 2.4.1.143). Catalysed by alpha-1,6-mannosyl-glycoprotein beta-1,2-N-acetylglucosaminyltransferase: MGAT2 (109393313).
* (GlcNAc)4 (Man)3 (Asn)1 => Core fucose. GDP-L-fucose + G00015 <=> GDP + Core fucose (R05988, EC 2.4.1.68). Catalysed by glycoprotein 6-alpha-L-fucosyltransferase: FUT8 (109382084).
* Core fucose => (Gal)2 (GlcNAc)4 (LFuc)1 (Man)3 (Asn)1. 2 UDP-D-galactose + Core fucose <=> 2 UDP + G00017 (R05989, EC 2.4.1.38). Catalysed by beta-1,4-galactosyltransferase 1: B4GALT1 (109371790); beta-1,4-galactosyltransferase 2: B4GALT2 (109383427); beta-1,4-galactosyltransferase 3: B4GALT3 (109376935).
* (GlcNAc)3 (Man)3 (Asn)1 => (GlcNAc)3 (LFuc)1 (Man)3 (Asn)1. GDP-L-fucose + G00014 <=> GDP + G10770 (R09319, EC 2.4.1.68). Catalysed by glycoprotein 6-alpha-L-fucosyltransferase: FUT8.
* (Gal)1 (GlcNAc)3 (LFuc)1 (Man)3 (Asn)1 => (Gal)1 (GlcNAc)2 (LFuc)1 (Man)3 (Asn)1. G13057 + H2O <=> N-Acetyl-D-glucosamine + G13058 (R09323, EC 3.2.1.52). Catalysed by hexosaminidase: HEXD (109393072).
* UDP-N-acetyl-D-glucosamine + N-Acetyl-D-glucosaminyldiphosphodolichol <=> UDP + N,N'-Chitobiosyldiphosphodolichol (R05970, EC 2.4.1.141). Catalysed by beta-1,4-N-acetylglucosaminyltransferase: 109376417, 109371933; beta-1,4-N-acetylglucosaminyltransferase: ALG14 (109377633).
* GDP-D-mannose + N,N'-Chitobiosyldiphosphodolichol <=> GDP + G00003 (R05972, EC 2.4.1.142). Catalysed by beta-1,4-mannosyltransferase: ALG1 (109392138).
* GDP-D-mannose + G00003 <=> GDP + G00004 (R05973, EC 2.4.1.132). Catalysed by alpha-1,3/alpha-1,6-mannosyltransferase: ALG2 (109386428).
* UDP-N-acetyl-D-glucosamine + G00015 <=> UDP + G00020 (R05987, EC 2.4.1.145). Catalysed by alpha-1,3-mannosylglycoprotein beta-1,4-N-acetylglucosaminyltransferase A/B: MGAT4A (109396940), MGAT4B (109392781), MGAT4D (109392510).
* G00005 + GDP-D-mannose <=> G10526 + GDP (R06127, EC 2.4.1.131). Catalysed by alpha-1,2-mannosyltransferase: ALG11 (109396766).
* G10526 + GDP-D-mannose <=> G00006 + GDP (R06128, EC 2.4.1.131). Catalysed by alpha-1,2-mannosyltransferase: ALG11.
* GDP-D-mannose + G00004 <=> GDP + G00005 (R06238, EC 2.4.1.257). Catalysed by alpha-1,3/alpha-1,6-mannosyltransferase: ALG2.
* Dolichyl phosphate D-mannose + G00006 <=> Dolichyl phosphate + G10595 (R06258, EC 2.4.1.258). Catalysed by alpha-1,3-mannosyltransferase: ALG3 (109396699).
* Dolichyl phosphate D-mannose + G10596 <=> Dolichyl phosphate + G10597 (R06260, EC 2.4.1.260). Catalysed by alpha-1,6-mannosyltransferase: ALG12 (109396645).
* Dolichyl phosphate D-mannose + G10597 <=> Dolichyl phosphate + G00007 (R06261, EC 2.4.1.261). Catalysed by alpha-1,2-mannosyltransferase: ALG9 (109388712).

[Interactions and regulation (reference wiring, genes placed by orthology)]
* MAN1B1 is linked to MAN1A1 group (MAN1A1, 109377500 [MAN1A_C], 109389865 [MAN1A_C], 109386707 [MAN1A_C]) (relation type not given).
* MAN1A1 group is linked to MGAT1 (relation type not given).
* MGAT1 is linked to MAN2A2/MAN2A1 (relation type not given).
* MAN2A2/MAN2A1 is linked to MGAT2 (relation type not given).

[Other genes on the map]
* HEXB (109381922): beta-hexosaminidase subunit beta [K12373; EC 3.2.1.52]
* HEXA (109391767): beta-hexosaminidase subunit alpha isoform X1 [K12373; EC 3.2.1.52]
* MGAT4C (109387992): alpha-1,3-mannosyl-glycoprotein 4-beta-N-acetylglucosaminyltransferase C [K13748; EC 2.4.1.201, 2.4.1.145]
* ST3GAL3 (109383404): CMP-N-acetylneuraminate-beta-1,4-galactoside alpha-2,3-sialyltransferase isoform X1 [K00781; EC 2.4.3.6]
* B4GALNT3 (109388940): beta-1,4-N-acetylgalactosaminyltransferase 3 isoform X1 [K09656; EC 2.4.1.244]
* B4GALNT4 (109375626): N-acetyl-beta-glucosaminyl-glycoprotein 4-beta-N-acetylgalactosaminyltransferase 1 [K09657; EC 2.4.1.244]
* CHST8 (109389150): carbohydrate sulfotransferase 8 [K09672; EC 2.8.2.-]
* CHST9 (109389210): carbohydrate sulfotransferase 9 isoform X1 [K09673; EC 2.8.2.-]

[Compounds on the reference map, across all species]
(GlcNAc)2 (Man)9 (Asn)1; (GlcNAc)2 (Man)5 (Asn)1; (GlcNAc)3 (Man)5 (Asn)1; (GlcNAc)3 (Man)3 (Asn)1; (GlcNAc)4 (Man)3 (Asn)1; Core fucose; (Gal)2 (GlcNAc)4 (LFuc)1 (Man)3 (Asn)1; (GlcNAc)4 (Man)3 (Xyl)1 (Asn)1; (GlcNAc)2 (Man)9 (Asn)1; (GlcNAc)3 (LFuc)2 (Man)3; (GlcNAc)2 (LFuc)1 (Man)3 (Xyl)1 (Asn)1; (GlcNAc)2 (Man)8 (Asn)1; (Gal)2 (GlcNAc)4 (LFuc)1 (Man)3 (Neu5Ac)2 (Asn)1; (GlcNAc)3 (LFuc)1 (Man)3 (Asn)1; (GlcNAc)2 (Man)10 (Asn)1; (GlcNAc)2 (LFuc)2 (Man)3 (Asn)1; (GalNAc)2 (GlcNAc)4 (LFuc)1 (Man)3 (Asn)1; (GlcNAc)2 (Man)13 (Asn)1; (GalNAc)2 (GlcNAc)4 (LFuc)1 (Man)3 (S)2 (Asn)1; (Gal)2 (GlcNAc)4 (LFuc)3 (Man)3 (Xyl)1 (Asn)1; (GlcNAc)2 (Man)15 (Asn)1; (GlcNAc)2 (Man)15 (Asn)1; (GlcNAc)2 (Man)19 (Asn)1; (GlcNAc)2 (Man)23 (Asn)1; (GlcNAc)2 (Man)24 (P)1 (Asn)1; (GlcNAc)2 (Man)31 (P)1 (Asn)1; (Gal)2 (GlcNAc)4 (LFuc)1 (Man)3 (Xyl)1 (Asn)1; (GlcNAc)4 (LFuc)1 (Man)3 (Xyl)1 (Asn)1; (Gal)1 (GlcNAc)3 (LFuc)1 (Man)3 (Asn)1; (Gal)1 (GlcNAc)2 (LFuc)1 (Man)3 (Asn)1; (Gal)1 (GlcNAc)2 (LFuc)2 (Man)3 (Asn)1

[Modules complete in this genome]
* N-glycosylation by oligosaccharyltransferase (M00072)

[Related pathways]
* N-Glycan biosynthesis
